MapMan bin: Solute transport > carrier-mediated transport > MFS superfamily > anion transporter (NRT1/PTR)
Species: Vanilla planifolia
Database: MapMan bin assignment (PLAZA 5.0)
Identifier: 24.2.2.9
Parent bin: Solute transport > carrier-mediated transport > MFS superfamily

Genes assigned to this bin (71):
HPP92_000263 HPP92_000264 HPP92_000265 HPP92_000266 HPP92_000267 HPP92_000752 HPP92_002737 HPP92_003307 HPP92_003339 HPP92_003340 HPP92_003705 HPP92_004202 HPP92_004492 HPP92_004498 HPP92_004641 HPP92_004642 HPP92_004643 HPP92_004644 HPP92_004964 HPP92_006424 HPP92_006848 HPP92_007935 HPP92_008539 HPP92_008540 HPP92_008541
HPP92_008542 HPP92_009860 HPP92_011256 HPP92_011514 HPP92_011517 HPP92_011564 HPP92_011568 HPP92_011936 HPP92_011937 HPP92_011956 HPP92_012487 HPP92_012488 HPP92_012627 HPP92_012983 HPP92_012984 HPP92_012985 HPP92_014836 HPP92_014837 HPP92_015314 HPP92_017059 HPP92_017788 HPP92_017810 HPP92_018191 HPP92_018225 HPP92_018828
HPP92_019211 HPP92_019225 HPP92_019474 HPP92_019478 HPP92_019605 HPP92_019738 HPP92_019740 HPP92_021815 HPP92_021816 HPP92_022979 HPP92_023484 HPP92_024363 HPP92_024970 HPP92_024971 HPP92_024972 HPP92_024973 HPP92_024974 HPP92_024975 HPP92_024976 HPP92_027999 HPP92_028139
